Organism: Aspergillus taichungensis. Proteins placed by automatic annotation (unreviewed entries).

Other members. Genes: BDW42DRAFT_162772 (A0A2J5I3Q0)

Pathway: ergosterol biosynthesis (steroid metabolism) in Aspergillus taichungensis.
